MapMan bin: Protein homeostasis > proteolysis > serine-type peptidase activities > mitochondrion Clp-type protease complex
Species: Miscanthus sinensis
Database: MapMan bin assignment (PLAZA 5.0)
Identifier: 19.4.2.8
Parent bin: Protein homeostasis > proteolysis > serine-type peptidase activities
Child terms with annotated genes: Protein homeostasis > proteolysis > serine-type peptidase activities > mitochondrion Clp-type protease complex > proteolytic component ClpP2 (2); Protein homeostasis > proteolysis > serine-type peptidase activities > mitochondrion Clp-type protease complex > chaperone component ClpX (8)

Protein homeostasis > proteolysis > serine-type peptidase activities > mitochondrion Clp-type protease complex > proteolytic component ClpP2 (2):
Misin18G026800, Misin19G025300

Protein homeostasis > proteolysis > serine-type peptidase activities > mitochondrion Clp-type protease complex > chaperone component ClpX (8):
Misin06G350900 Misin07G159800 Misin16G211200 Misin05G362800 Misin08G170300 Misin08G122800 Misin07G368000 Misin17G213700
